glycine biosynthesis III

Organism: Solanum melongena
Source: EggplantCyc enzyme list, placed on PMN pathways by enzyme name (computationally predicted pathway/genome database)

Reactions in order:
1. glyoxylate + L-alanine <=> glycine + pyruvate (EC 2.6.1.44; ALANINE--GLYOXYLATE-AMINOTRANSFERASE-RXN)
   enzyme: serine--pyruvate aminotransferase, encoded by SME2.5_02378.1_G00002.1, SME2.5_04867.1_G00005.1, SME2.5_09970.1_G00001.1, SME2.5_10254.1_G00002.1

Genes (4): SME2.5_02378.1_G00002.1, SME2.5_04867.1_G00005.1, SME2.5_09970.1_G00001.1, SME2.5_10254.1_G00002.1

Identifier: GLYSYN-ALA-PWY
Pathway class: Glycine Biosynthesis
Evidence in the reference record: computational

Summary (from the reference record of this pathway):
General Background

Saccharomyces cerevisiae can biosynthesize glycine via three different pathways.

When the cells are grown with glucose as the carbon source, two alternative pathways operate. In one pathway L-threonine aldolase, encoded by GLY1, produces glycine from L-threonine (which is produced from the glycolytic intermediate oxaloacetate) (see glycine biosynthesis IV). In the other pathway glycine is formed from L-serine (a product of 3-phospho-D-glycerate, another glycolytic intermediate) via two serine hydroxymethyltransferases - a cytosolic enzyme (SHMT2) and a mitochondrial enzyme (SHMT1) (see glycine biosynthesis I). The two isoforms are reported to work in opposite directions, depending on the culture conditions [PMID 9398220].

When the cells are grown with a non-fermentable carbon source, such as ethanol and acetate, glycine is produced from glyoxylate, a product of the glyoxylate cycle, by the enzyme alanine--glyoxylate aminotransferase 1 (see glycine biosynthesis III).

About This Pathway

alanine--glyoxylate aminotransferase 1 is one of three different enzymes used for glycine synthesis in Saccharomyces cerevisiae. This enzyme is active only during growth on non-fermentable carbon sources, and enables Saccharomyces cerevisiae to grow on ethanol as sole carbon source, by alleviating the need for glycolytic intermediates as the precursors for glycine [PMID 14745783].

Alanine--glyoxylate transaminase is widely distributed, and has been documented in archaea, bacteria and eukaryota.
